Glycogen biosynthesis in Eremothecium cymbalariae DBVPG#7215

Class: Glycan biosynthesis. Proteins placed by automatic annotation (unreviewed entries).

Member: glycogen(starch) synthase (EC 2.4.1.11). Genes: Ecym_1276 (G8JN53)
  [(1->4)-alpha-D-glucosyl](n) + UDP-alpha-D-glucose = [(1->4)-alpha-D-glucosyl](n+1) + UDP + H(+) [RHEA:18549]
Other members. Genes: Ecym_1347 (G8JNB7)
